# Styrene degradation - Mycobacterium noviomagense
KEGG pathway mnv00643
Organism: Mycobacterium noviomagense (Prokaryotes > Bacteria > Actinomycetota > Mycobacterium)
Projected from a reference pathway through KEGG orthologs, so not all of it need apply to this organism.
Only part of this genome's gene assignments is listed here.
Class: Metabolism > Xenobiotics biodegradation and metabolism

Reactions
  Acrylamide => Acrylic acid. Acrylic acid + Ammonia <=> Acrylamide + H2O (R05551, EC 3.5.1.4). Catalysed by amidase: amiB2 (MNVI_04450).
  2-Phenylacetamide => Phenylacetic acid. 2-Phenylacetamide + H2O <=> Phenylacetic acid + Ammonia (R02540, EC 3.5.1.4). Catalysed by amidase: amiB2.
